Organism: Homo sapiens

Components:
1. SLC6A6 (Sodium- and chloride-dependent taurine transporter, UniProt P31641)
2. CLCN4 (H(+)/Cl(-) exchange transporter 4, UniProt P51793)
3. TMEM9 (Proton-transporting V-type ATPase complex assembly regulator TMEM9, UniProt Q9P0T7)

hu.MAP: huMAP3_12935.1
Evidence: machine learning method evidence used in automatic assertion (ECO:0008004)

Complex: Predicted complex CLCN4-SLC6A6-TMEM9
Complex Portal accession: CPX-23052